Organism: Actinacidiphila paucisporea. Proteins placed by automatic annotation (unreviewed entries).

Sub-pathway: glycine from L-serine
Step 1 of 1: glycine hydroxymethyltransferase (EC 2.1.2.1). Genes: glyA (SAMN05216499_104161, A0A1M7APY3), glyA (SAMN05216499_113198, A0A1M7L561)
  (6R)-5,10-methylene-5,6,7,8-tetrahydrofolate + glycine + H2O = (6S)-5,6,7,8-tetrahydrofolate + L-serine [RHEA:15481]

Pathway: glycine biosynthesis (amino-acid biosynthesis) in Actinacidiphila paucisporea.
